Prephenate biosynthesis in Bacillus solimangrovi

Class: Metabolic intermediate biosynthesis. Proteins placed by automatic annotation (unreviewed entries).

Sub-pathway: prephenate from chorismate
Step 1 of 1: chorismate mutase (EC 5.4.99.5). Genes: BFG57_00195 (A0A1E5LH98)
  chorismate = prephenate [RHEA:13897]
